Tetrahydrofolate interconversion in Methanococcoides burtonii DSM 6242

Class: One-carbon metabolism. Proteins placed by automatic annotation (unreviewed entries).

Member: glycine hydroxymethyltransferase (EC 2.1.2.1). Genes: glyA (Mbur_1813, Q12V27)
  (6R)-5,10-methylene-5,6,7,8-tetrahydrofolate + glycine + H2O = (6S)-5,6,7,8-tetrahydrofolate + L-serine [RHEA:15481]
Other members. Genes: Mbur_1847 (Q12UZ6)
